Phospholipid metabolism in Virgibacillus profundi

Class: Lipid metabolism. Proteins placed by automatic annotation (unreviewed entries).

Member: acyl phosphate:glycerol-3-phosphate acyltransferase (EC 2.3.1.275). Genes: plsY (CIL05_14530, A0A2A2IAT0), plsY (CIL05_11010, A0A2A2IBK9), plsY (CIL05_05845, A0A2A2IHP4)
  an acyl phosphate + sn-glycerol 3-phosphate = a 1-acyl-sn-glycero-3-phosphate + phosphate [RHEA:34075]
Member: phosphate acyltransferase (EC 2.3.1.274). Genes: plsX (CIL05_08800, A0A2A2IEB3)
  a fatty acyl-[ACP] + phosphate = an acyl phosphate + holo-[ACP] [RHEA:42292]
